Streptomycin biosynthesis - Hymenobacter sublimis
KEGG pathway hsb00521
Organism: Hymenobacter sublimis (Prokaryotes > Bacteria > Bacteroidota > Hymenobacter)
Projected from a reference pathway through KEGG orthologs, so not all of it need apply to this organism.
Only part of this genome's gene assignments is listed here.
Class: Metabolism > Biosynthesis of other secondary metabolites

dTDP-L-Rha biosynthesis, Glc-1P => dTDP-L-Rha (module M00793, complete in this genome):
(1) D-Glucose 1-phosphate => dTDP-glucose. dTTP + D-Glucose 1-phosphate <=> Diphosphate + dTDP-glucose (R02328, EC 2.7.7.24). Catalysed by glucose-1-phosphate thymidylyltransferase: MWH26_00060, MWH26_15685, rfbA (MWH26_18670).
(2) dTDP-glucose => dTDP-4-oxo-6-deoxy-D-glucose. dTDP-glucose <=> dTDP-4-oxo-6-deoxy-D-glucose + H2O (R06513, EC 4.2.1.46). Catalysed by dTDP-glucose 4,6-dehydratase: MWH26_02680, rfbB (MWH26_18660).
(3) dTDP-4-oxo-6-deoxy-D-glucose <=> dTDP-4-dehydro-beta-L-rhamnose (R06514, EC 5.1.3.13). Catalysed by dTDP-4-dehydrorhamnose 3,5-epimerase: rfbC (MWH26_05005), rfbC (MWH26_16015).
(4) dTDP-4-dehydro-beta-L-rhamnose => dTDP-L-rhamnose. dTDP-L-rhamnose + NADP+ <=> dTDP-4-dehydro-beta-L-rhamnose + NADPH + H+ (R02777, EC 1.1.1.133). Catalysed by dTDP-4-dehydrorhamnose reductase: rfbD (MWH26_02100), MWH26_14160, MWH26_14650, MWH26_14655.

Further reactions:
D-Glucose 1-phosphate <=> D-Glucose 6-phosphate (R08639, EC 5.4.2.2). Catalysed by phosphoglucomutase: MWH26_11485.
1D-myo-Inositol 3-phosphate => myo-Inositol. 1D-myo-Inositol 3-phosphate + H2O <=> myo-Inositol + Orthophosphate (R01187, EC 3.1.3.25). Catalysed by myo-inositol-1(or 4)-monophosphatase: MWH26_17775.

Modules complete in this genome:
dTDP-L-Rha biosynthesis, Glc-1P => dTDP-L-Rha (M00793)
